A KEGG organism pathway
Organism: Neptunomonas japonica (Prokaryotes > Bacteria > other Gammaproteobacteria > Neptunomonas)
The steps and any description are KEGG's general ones. This genome's genes are matched to them by orthology.
Only part of this genome's gene assignments is listed here.

Reaction sequence 1
(1) Pantothenate => D-4'-Phosphopantothenate. ATP + Pantothenate <=> ADP + D-4'-Phosphopantothenate (R03018, EC 2.7.1.33). Catalysed by type III pantothenate kinase: coaX (NEJAP_3431).
(2) D-4'-Phosphopantothenate => (R)-4'-Phosphopantothenoyl-L-cysteine. CTP + D-4'-Phosphopantothenate + L-Cysteine <=> CMP + Diphosphate + (R)-4'-Phosphopantothenoyl-L-cysteine (R04231, EC 6.3.2.5). Catalysed by phosphopantothenoylcysteine decarboxylase / phosphopantothenate---cysteine ligase: coaBC (NEJAP_3307).
(3) (R)-4'-Phosphopantothenoyl-L-cysteine => Pantetheine 4'-phosphate. (R)-4'-Phosphopantothenoyl-L-cysteine <=> Pantetheine 4'-phosphate + CO2 (R03269, EC 4.1.1.36). Catalysed by phosphopantothenoylcysteine decarboxylase / phosphopantothenate---cysteine ligase: coaBC.
(4) Pantetheine 4'-phosphate <=> Dephospho-CoA. ATP + Pantetheine 4'-phosphate <=> Diphosphate + Dephospho-CoA (R03035, EC 2.7.7.3). Catalysed by pantetheine-phosphate adenylyltransferase: coaD (NEJAP_0200).
(5) Dephospho-CoA => CoA. ATP + Dephospho-CoA <=> ADP + CoA (R00130, EC 2.7.1.24). Catalysed by dephospho-CoA kinase: coaE (NEJAP_0970).

Reaction sequence 2 (genes listed for only part of it)
(1) L-Valine <=> 3-Methyl-2-oxobutanoic acid. L-Valine + 2-Oxoglutarate <=> 3-Methyl-2-oxobutanoic acid + L-Glutamate (R01214, EC 2.6.1.42). Catalysed by branched-chain amino acid aminotransferase: ilvE (NEJAP_0257).
(2) 3-Methyl-2-oxobutanoic acid => 2-Dehydropantoate. 5,10-Methylenetetrahydrofolate + 3-Methyl-2-oxobutanoic acid + H2O <=> Tetrahydrofolate + 2-Dehydropantoate (R01226, EC 2.1.2.11). Catalysed by 3-methyl-2-oxobutanoate hydroxymethyltransferase: panB (NEJAP_3605).
(3) 2-Dehydropantoate <=> (R)-Pantoate. (R)-Pantoate + NADP+ <=> 2-Dehydropantoate + NADPH + H+ (R02472, EC 1.1.1.169). Catalysed by 2-dehydropantoate 2-reductase: panE (NEJAP_2738).
(4) New starting compound: L-Aspartate => beta-Alanine. Reaction R00489.
(5) (R)-Pantoate + beta-Alanine => Pantothenate. ATP + (R)-Pantoate + beta-Alanine <=> AMP + Diphosphate + Pantothenate (R02473, EC 6.3.2.1). Catalysed by pantoate--beta-alanine ligase: panC (NEJAP_3606).

Further reactions
* 3-Aminopropanal => beta-Alanine. 3-Aminopropanal + NAD+ + H2O <=> beta-Alanine + NADH + H+ (R00904, EC 1.2.1.3). Catalysed by aldehyde dehydrogenase (NAD+): NEJAP_1805, NEJAP_2452.
* Pantetheine 4'-phosphate <=> Dephospho-CoA. Dephospho-CoA + H2O <=> Pantetheine 4'-phosphate + AMP (R03036, EC 3.6.1.9). Catalysed by nucleoside triphosphate diphosphatase: mazG (NEJAP_3004).
* CoA + Apo-[acyl-carrier protein] => Acyl-carrier protein + Adenosine 3',5'-bisphosphate. CoA + Apo-[acyl-carrier protein] <=> Adenosine 3',5'-bisphosphate + Acyl-carrier protein (R01625, EC 2.7.8.7). Catalysed by holo-[acyl-carrier protein] synthase: acpS (NEJAP_3015).
* Acyl-carrier protein => Pantetheine 4'-phosphate + Apo-[acyl-carrier protein]. Acyl-carrier protein + H2O <=> Pantetheine 4'-phosphate + Apo-[acyl-carrier protein] (R01623, EC 3.1.4.14). Catalysed by acyl carrier protein phosphodiesterase: NEJAP_2423.
* Pyruvate => (S)-2-Acetolactate. (S)-2-Acetolactate + CO2 <=> 2 Pyruvate (R00226, EC 2.2.1.6). Catalysed by acetolactate synthase I/II/III large subunit: ilvB (NEJAP_3337); acetolactate synthase I/III small subunit: ilvH (NEJAP_3336).
* (S)-2-Acetolactate => (R)-2,3-Dihydroxy-3-methylbutanoate. (R)-2,3-Dihydroxy-3-methylbutanoate + NADP+ <=> (S)-2-Acetolactate + NADPH + H+ (R04439, EC 1.1.1.86). Catalysed by ketol-acid reductoisomerase: ilvC (NEJAP_3269).
* (R)-2,3-Dihydroxy-3-methylbutanoate => 3-Methyl-2-oxobutanoic acid. (R)-2,3-Dihydroxy-3-methylbutanoate <=> 3-Methyl-2-oxobutanoic acid + H2O (R04441, EC 4.2.1.9). Catalysed by dihydroxy-acid dehydratase: ilvD (NEJAP_0244).
* Pantetheine => Pantetheine 4'-phosphate. ATP + Pantetheine <=> ADP + Pantetheine 4'-phosphate (R02971, EC 2.7.1.33). Catalysed by type III pantothenate kinase: coaX.
* N-((R)-Pantothenoyl)-L-cysteine => (R)-4'-Phosphopantothenoyl-L-cysteine. ATP + N-((R)-Pantothenoyl)-L-cysteine <=> ADP + (R)-4'-Phosphopantothenoyl-L-cysteine (R04391, EC 2.7.1.33). Catalysed by type III pantothenate kinase: coaX.

The pathway described above: Pantothenate and CoA biosynthesis - Neptunomonas japonica
KEGG pathway njp00770
Class: Metabolism > Metabolism of cofactors and vitamins

Modules complete in this genome
* Valine/isoleucine biosynthesis, pyruvate => valine / 2-oxobutanoate => isoleucine (M00019)
* Coenzyme A biosynthesis, pantothenate => CoA (M00120)
